# Phenylalanine metabolism - Oscillibacter valericigenes
KEGG pathway ova00360
Organism: Oscillibacter valericigenes (Prokaryotes > Bacteria > Clostridia > Oscillibacter)
Projected from a reference pathway through KEGG orthologs, so not all of it need apply to this organism.
Class: Metabolism > Amino acid metabolism

[Reactions]
(3S)-3-Hydroxyadipyl-CoA => 3-Oxoadipyl-CoA. (3S)-3-Hydroxyadipyl-CoA + NAD+ <=> 3-Oxoadipyl-CoA + NADH + H+ (R06941, EC 1.1.1.157). Catalysed by 3-hydroxybutyryl-CoA dehydrogenase: OBV_06000, hbd (OBV_16230), OBV_24160.
trans-Cinnamate => Phenylpropanoate. Phenylpropanoate + NAD+ <=> trans-Cinnamate + NADH + H+ (R02252, EC 1.3.1.31). Catalysed by 2-enoate reductase: OBV_08550.
Phenylacetyl-CoA => Phenylacetic acid. Phenylacetyl-CoA + H2O <=> Phenylacetic acid + CoA (R09840, EC 3.1.2.-). Catalysed by acyl-CoA thioesterase: OBV_00290.
Phenylpyruvate <=> L-Phenylalanine. L-Phenylalanine + 2-Oxoglutarate <=> Phenylpyruvate + L-Glutamate (R00694, EC 2.6.1.1, 2.6.1.9). Catalysed by aspartate aminotransferase: OBV_25710; histidinol-phosphate aminotransferase: hisC (OBV_41990); aspartate aminotransferase: OBV_28150.
